EMBL GEMs Erwinia teleogrylli SCU B244: Citric Acid Cycle
Organism: Erwinia teleogrylli SCU B244
16 reactions and 35 genes.
The model file names no subsystems; reactions are grouped by the subsystem or pathway that their identifiers have in BiGG, VMH, KEGG or MetaCyc, so a group may be only a fragment of its pathway.

reaction | equation | compartment | EC | gene rule | PMID
Oxoglutarate dehydrogenase (dihydrolipoamide S-succinyltransferase) | CoA + S Succinyldihydrolipoamide -> Succinyl-CoA + Dihydrolipoamide | cytosol | 2.3.1.61 | WP_058910885.1 | -
Succinyl-CoA synthetase (ADP-forming) | ATP + CoA + Succinate <-> ADP + Phosphate + Succinyl-CoA | cytosol | 6.2.1.5 | (WP_058910509.1 and WP_058910883.1) or (WP_058910883.1 and WP_058913590.1) or (WP_058913589.1 and WP_058913590.1) | -
Fumarate reductase | 2-Demethylmenaquinol 8 + Fumarate -> 2-Demethylmenaquinone 8 + Succinate | cytosol | 1.3.99.1 | WP_058912491.1 and WP_058912492.1 and WP_058912493.1 and WP_058912628.1 | -
Fumarase | Fumarate + H2O <-> L-Malate | cytosol | 4.2.1.2 | WP_058909945.1 or WP_058909946.1 | -
Malate dehydrogenase | L-Malate + NAD+ <-> H+ + NADH + Oxaloacetate | cytosol | 1.1.1.37 | WP_058910799.1 or WP_082683228.1 | -
Citrate synthase | Acetyl-CoA + H2O + Oxaloacetate -> Citrate + CoA + H+ | cytosol | 2.3.3.3 | WP_058913582.1 | -
Aconitase | Citrate <-> Isocitrate | cytosol | 4.2.1.3 | WP_058910269.1 or WP_058912499.1 or WP_071608899.1 | -
Aconitase (half-reaction B, Isocitrate hydro-lyase) | Cis-Aconitate + H2O <-> Isocitrate | cytosol | 4.2.1.3 | WP_058910269.1 or WP_058912499.1 or WP_071608899.1 | -
Isocitrate dehydrogenase (NADP) | Isocitrate + NADP+ <-> 2-Oxoglutarate + CO2 + NADPH | cytosol | 1.1.1.42 | WP_058909731.1 | -
2-Oxogluterate dehydrogenase | 2-Oxoglutarate + CoA + NAD+ -> CO2 + NADH + Succinyl-CoA | cytosol | 2.3.1.61 | WP_058912379.1 and WP_058913587.1 and WP_058913588.1 | -
Aconitase (half-reaction A, Citrate hydro-lyase) | Citrate <-> Cis-Aconitate + H2O | cytosol | 4.2.1.3 | WP_058910269.1 or WP_058912499.1 or WP_071608899.1 | -
Citrate lyase | Citrate -> Acetate + Oxaloacetate | cytosol | 4.1.3.6 | (WP_058912502.1 and WP_082683205.1 and WP_082683207.1) or (WP_058912194.1 and WP_058912195.1 and WP_058912196.1 and WP_082683200.1) or (WP_058912502.1 and WP_071608907.1 and WP_082683205.1 and WP_082683207.1) or (WP_058912502.1 and WP_082683200.1 and WP_082683205.1 and WP_082683207.1) | -
Malate dehydrogenase (ubiquinone 8 as acceptor) | L-Malate + Ubiquinone-8 -> Oxaloacetate + Ubiquinol-8 | cytosol | - | WP_058911071.1 | -
Malate dehydrogenase (menaquinone 8 as acceptor) | L-Malate + Menaquinone 8 -> Menaquinol 8 + Oxaloacetate | cytosol | - | WP_058911071.1 | -
Fumarate reductase | Fumarate + Menaquinol 8 -> Menaquinone 8 + Succinate | cytosol | - | WP_058912491.1 and WP_058912492.1 and WP_058912493.1 and WP_058912628.1 | -
Succinate dehydrogenase | FADH2 + Fumarate -> FAD + Succinate | cytosol | 1.3.5.1 | WP_058912544.1 or (WP_058913583.1 and WP_058913584.1 and WP_058913585.1 and WP_058913586.1) | -

Genes: WP_058910269.1, WP_058912499.1, WP_071608899.1, WP_058910885.1, WP_058912379.1, WP_058913587.1, WP_058913588.1, WP_058912502.1, WP_082683205.1, WP_082683207.1, WP_058912194.1, WP_058912195.1, WP_058912196.1, WP_082683200.1, WP_071608907.1, WP_058913582.1, WP_058912491.1, WP_058912492.1, WP_058912493.1, WP_058912628.1, WP_058909945.1, WP_058909946.1, WP_058909731.1, WP_058910799.1, WP_082683228.1, WP_058911071.1, WP_058912544.1, WP_058913583.1, WP_058913584.1, WP_058913585.1, WP_058913586.1, WP_058910509.1, WP_058910883.1, WP_058913590.1, WP_058913589.1